Protein neddylation in Aspergillus piperis CBS 112811

Class: Protein modification. Proteins placed by automatic annotation (unreviewed entries).

Other members. Genes: BO85DRAFT_469032 (A0A8G1VLK4), BO85DRAFT_436911 (A0A8G1VNP4)
